Isopentenyl diphosphate biosynthesis via mevalonate pathway in Blumeria hordei DH14

Class: Isoprenoid biosynthesis. Proteins placed by automatic annotation (unreviewed entries).

Sub-pathway: isopentenyl diphosphate from (R)-mevalonate
Step 1 of 3: mevalonate kinase (EC 2.7.1.36). Genes: BGHDH14_bgh05141 (N1J812)
  (R)-mevalonate + ATP = (R)-5-phosphomevalonate + ADP + H(+) [RHEA:17065]
Step 2 of 3: phosphomevalonate kinase (EC 2.7.4.2). Genes: BGHDH14_bgh05381 (N1J5I1)
  (R)-5-phosphomevalonate + ATP = (R)-5-diphosphomevalonate + ADP [RHEA:16341]
Step 3 of 3: diphosphomevalonate decarboxylase (EC 4.1.1.33). Genes: BGHDH14_bgh00877 (N1JIL1)
  (R)-5-diphosphomevalonate + ATP = isopentenyl diphosphate + ADP + CO2 + phosphate [RHEA:23732]
